Pathway: Phagosome - Beta vulgaris (sugar beet)
KEGG pathway bvg04145
Organism: Beta vulgaris (sugar beet) (Eukaryotes > Plants > Eudicots > Goosefoot family)
Projected from a reference pathway through KEGG orthologs, so not all of it need apply to this organism.
Class: Cellular Processes > Transport and catabolism

Interactions and regulation (reference wiring, genes placed by orthology)
LOC104884720 group (LOC104884720, LOC104902185, LOC104891258, 109134436 [RAB5B], 104893838 [RAB5B], 104887428 [RAB5C], 104904664 [RAB5C]) binds LOC104897374.
104902211 [RAB7A] group (104902211 [RAB7A], 104904370 [RAB7A], 104896408 [RAB7A], 104884852 [RAB7A], 104896072 [RAB7A]) binds the complex of 104906720 [TUBA] group (104906720 [TUBA], 104908100 [TUBA], 104885616 [TUBA], 104889841 [TUBA], 104895843 [TUBA]) + LOC104905120 group (LOC104905120, LOC104907833, LOC104889522, LOC104892292, LOC104890120, LOC104900025).
104906720 [TUBA] group binds LOC104905120 group.

Genes
104885975: vesicle-associated membrane protein 714-like [K13505]
104903885: syntaxin-81 [K08492]
104902293: 25.3 kDa vesicle transport protein [K08517]
104884584: 25.3 kDa vesicle transport protein [K08517]
LOC104884720 (104884720): ras-related protein RABF1 [K07887, K07888]
109134436: ras-related protein RHN1-like [K07888]
104893838: ras-related protein RABF2a-like [K07888]
LOC104902185 (104902185): ras-related protein RHN1 [K07887, K07889]
104887428: ras-related protein RABF1 [K07889]
104904664: ras-related protein RHN1-like [K07889]
LOC104891258 (104891258): ras-related protein RHN1 [K07887, K07889]
LOC104897374 (104897374): phosphatidylinositol 3-kinase [K00914; EC 2.7.1.137]
BV-70/5 (104906090): V-type proton ATPase catalytic subunit A [K02145; EC 7.1.2.2]
LOC104893069 (104893069): V-type proton ATPase subunit B 2 [K02147]
104906478: V-type proton ATPase subunit C [K02148]
104899599: V-type proton ATPase subunit D [K02149]
LOC104892206 (104892206): V-type proton ATPase subunit E [K02150]
LOC104898123 (104898123): V-type proton ATPase subunit E2 [K02150]
104894585: V-type proton ATPase subunit F [K02151]
104907078: V-type proton ATPase subunit G 1 [K02152]
104896400: V-type proton ATPase subunit G 1 [K02152]
LOC104903028 (104903028): V-type proton ATPase subunit e2 [K02153]
LOC104891768 (104891768): V-type proton ATPase subunit e2 [K02153]
LOC104888955 (104888955): V-type proton ATPase subunit a3 [K02154]
LOC104904902 (104904902): V-type proton ATPase subunit a1 [K02154]
LOC104904298 (104904298): V-type proton ATPase subunit a3 [K02154]
104906287: V-type proton ATPase subunit d2 [K02146]
LOC104890174 (104890174): V-type proton ATPase subunit H [K02144]
BV-16/1 (104887744): V-type proton ATPase 16 kDa proteolipid subunit [K02155]
104884742: V-type proton ATPase 16 kDa proteolipid subunit [K02155]
LOC104887714 (104887714): V-type proton ATPase subunit c''2 [K03661]
LOC104893707 (104893707): V-type proton ATPase subunit c''2-like [K03661]
104902211: ras-related protein Rab7A [K07897; EC 3.6.5.2]
104904370: ras-related protein Rab7 [K07897; EC 3.6.5.2]
104896408: ras-related protein Rab7 [K07897; EC 3.6.5.2]
104884852: ras-related protein RABG3c [K07897; EC 3.6.5.2]
104896072: ras-related protein Rab7 [K07897; EC 3.6.5.2]
104906720: tubulin alpha-3 chain [K07374]
104908100: tubulin alpha-2 chain [K07374]
104885616: tubulin alpha-1 chain-like [K07374]
104889841: tubulin alpha-3 chain [K07374]
104895843: tubulin alpha-2 chain [K07374]
LOC104905120 (104905120): tubulin beta chain [K07375]
LOC104907833 (104907833): tubulin beta-3 chain [K07375]
LOC104889522 (104889522): tubulin beta-6 chain [K07375]
LOC104892292 (104892292): tubulin beta-1 chain [K07375]
LOC104890120 (104890120): tubulin beta-4 chain [K07375]
LOC104900025 (104900025): tubulin beta-1 chain [K07375]
104896876: putative 1-phosphatidylinositol-3-phosphate 5-kinase FAB1C [K00921; EC 2.7.1.150]
104889563: putative 1-phosphatidylinositol-3-phosphate 5-kinase FAB1D [K00921; EC 2.7.1.150]
104899683: 1-phosphatidylinositol-3-phosphate 5-kinase FAB1B [K00921; EC 2.7.1.150]
104901693: 1-phosphatidylinositol-3-phosphate 5-kinase FAB1B [K00921; EC 2.7.1.150]
104901799: preprotein translocase subunit SECY [K10956]
104904882: protein transport protein Sec61 subunit alpha [K10956]
104891338: protein transport protein Sec61 subunit alpha-like [K10956]
104900522: protein transport protein Sec61 subunit alpha [K10956]
LOC104905336 (104905336): protein transport protein Sec61 subunit beta [K09481]
104908018: protein transport protein Sec61 subunit gamma [K07342]
104894305: protein transport protein Sec61 subunit gamma-1 [K07342]
104895361: protein transport protein Sec61 subunit gamma-1 [K07342]
104890403: calreticulin [K08057]
104888853: calreticulin-3 [K08057]
104890198: calreticulin-3 [K08057]
104908340: calnexin homolog [K08054]
104905609: rac-like GTP-binding protein 5 [K04392]
104902245: rac-like GTP-binding protein ARAC7 [K04392]
104903926: rac-like GTP-binding protein 5 [K04392]
104895157: rac-like GTP-binding protein RHO1 [K04392]
104894224: rac-like GTP-binding protein 3 [K04392]
104900599: rac-like GTP-binding protein RAC13 [K04392]
